Flagellar assembly - Lentisphaera profundi
KEGG pathway lpro02040
Organism: Lentisphaera profundi (Prokaryotes > Bacteria > Lentisphaerota > Lentisphaera)
Projected from a reference pathway through KEGG orthologs, so not all of it need apply to this organism.
Only part of this genome's gene assignments is listed here.
Class: Cellular Processes > Cell motility

## Genes
rpoN (PQO03_11290): RNA polymerase sigma-54 factor [K03092]
